A KEGG organism pathway
Organism: Phormidium yuhuli (Prokaryotes > Bacteria > Cyanobacteriota > Phormidium)
The steps and any description are KEGG's general ones. This genome's genes are matched to them by orthology.
Only part of this genome's gene assignments is listed here.

[Interactions and regulation (reference wiring, genes placed by orthology)]
* Key: -> activation, -| inhibition, => induced expression, =| repressed expression, --- binding, -+- dissociation, ..> indirect effect, -/- lost interaction, ... state change.
* nifS/NEA10_08890 [iscS]/NEA10_10640 [iscS] -> moeB

[Genes]
* mnmA (NEA10_12505): tRNA 2-thiouridine(34) synthase MnmA [K00566; EC 2.8.1.13]
* thiS (NEA10_18855): sulfur carrier protein [K03154]
* NEA10_06495: molybdenum cofactor biosynthesis protein MoaE [K03635; EC 2.8.1.12]
* moaC (NEA10_18280): cyclic pyranopterin monophosphate synthase MoaC [K03637; EC 4.6.1.17]
* moaB (NEA10_03785): molybdenum cofactor biosynthesis protein B [K03638; EC 2.7.7.75]
* moaA (NEA10_06340): GTP 3',8-cyclase MoaA [K03639; EC 4.1.99.22]
* NEA10_08890: aminotransferase class V-fold PLP-dependent enzyme [K04487; EC 2.8.1.7]
* NEA10_10640: cysteine desulfurase [K04487; EC 2.8.1.7]
* nifS (NEA10_16900): cysteine desulfurase NifS [K04487; EC 2.8.1.7]
* moeB (NEA10_09055): molybdopterin-synthase adenylyltransferase MoeB [K21147; EC 2.7.7.80, 2.7.7.-, 2.8.1.11, 2.8.1.-]

This pathway is Sulfur relay system - Phormidium yuhuli.
KEGG pathway pyh04122
Class: Genetic Information Processing > Folding, sorting and degradation
